Flagellar assembly - Zymomonas mobilis subsp. mobilis CP4 = NRRL B-14023
KEGG pathway zmc02040
Organism: Zymomonas mobilis subsp. mobilis CP4 = NRRL B-14023 (Prokaryotes > Bacteria > Alphaproteobacteria > Zymomonas)
Projected from a reference pathway through KEGG orthologs, so not all of it need apply to this organism.
Class: Cellular Processes > Cell motility

## Genes
- A265_00649: flagellar hook-basal body protein FliE [K02408]
- fliF (A265_00648): Flagellar M-ring protein [K02409]
- fliG (A265_00647): Flagellar motor switch protein FliG [K02410]
- A265_00646: hypothetical protein [K02411]
- fliI (A265_00645): Flagellum-specific ATP synthase [K02412; EC 7.4.2.8]
- A265_00642: flagellar basal body-associated protein FliL [K02415]
- fliM (A265_00641): Flagellar motor switch protein FliM [K02416]
- fliN (A265_00640): Flagellar motor switch protein FliN [K02417]
- A265_00639: flagellar biosynthetic protein FliO [K02418]
- fliP (A265_00638): Flagellar biosynthetic protein fliP precursor [K02419]
- fliQ (A265_00637): Flagellar biosynthetic protein FliQ [K02420]
- A265_00636: flagellar biosynthesis protein FliR [K02421]
- A265_00656: type III secretion system protein InvA [K02400]
- flhB (A265_00635): Flagellar biosynthetic protein flhB [K02401]
- A265_00659: flagellar basal body P-ring biosynthesis protein FlgA [K02386]
- flgB (A265_00662): Putative proximal rod protein [K02387]
- flgC (A265_00663): Putative proximal rod protein [K02388]
- flgD (A265_00664): Basal-body rod modification protein flgD [K02389]
- flgE (A265_00665): Flagellar hook protein flgE [K02390]
- flgF (A265_00666): Putative proximal rod protein [K02391]
- flgG (A265_00667): Distal rod protein [K02392]
- flgH (A265_00668): Basal body L-ring protein [K02393]
- flgI (A265_00669): Basal body P-ring protein [K02394]
- A265_00670: peptidoglycan hydrolase [K02395]
- flgK (A265_00671): Flagellar hook-associated protein 1 [K02396]
- flgL (A265_00672): Hook-filament junction protein [K02397]
- hag (A265_00651): Flagellin [K02406]
- fliD (A265_00634): Flagellar cap protein [K02407]
- fliS (A265_00633): Flagellar protein fliS [K02422]
- A265_00661: flagellar motor protein MotA [K02556]
- A265_00673: flagellar motor protein MotA [K02556]
- A265_00660: flagellar motor protein MotD [K02557]
- motB (A265_00674): Chemotaxis protein MotB [K02557]
- A265_00658: flagellar biosynthesis anti-sigma factor FlgM [K02398]
- sigA (A265_01537): Sigma-70 [K03086]
- A265_00455: acetoacetate metabolism regulatory protein AtoC [K10941]
- A265_00971: RNA polymerase factor sigma-54 [K03092]
- zraR (A265_00650): Transcriptional regulatory protein ZraR [K10943]
- fliA (A265_00654): Sigma-F factor [K02405]
